Lipoprotein biosynthesis (diacylglyceryl transfer) in Deinococcus aerius

Class: Protein modification. Proteins placed by automatic annotation (unreviewed entries).

Member: phosphatidylglycerol--prolipoprotein diacylglyceryl transferase (EC 2.5.1.145). Genes: lgt (DAERI_050101, A0A2I9CUQ5), lgt (DAERI_020032, A0A2I9DVF7)
  L-cysteinyl-[prolipoprotein] + a 1,2-diacyl-sn-glycero-3-phospho-(1'-sn-glycerol) = an S-1,2-diacyl-sn-glyceryl-L-cysteinyl-[prolipoprotein] + sn-glycerol 1-phosphate + H(+) [RHEA:56712]
